Nutrient uptake > metal homeostasis > copper > regulation > copper homeostasis co-regulator (KIN17)
Oryza brachyantha, MapMan bin assignment (PLAZA 5.0)

Identifier: 25.4.3.1.2
Parent bin: Nutrient uptake > metal homeostasis > copper > regulation

Genes assigned to this bin (1):
- LOC102719834 (KIN17-like protein)
